# RNA processing > ribonuclease activities > RNA-dependent RNase P complex > component RPP38/POP3

Organism: Ceratophyllum demersum
Source: MapMan bin assignment (PLAZA 5.0)

Genes assigned to this bin (2):
- CDE02G1393
- CDE04G2744

Identifier: 16.6.3.3
Parent bin: RNA processing > ribonuclease activities > RNA-dependent RNase P complex
